Non-phosphorylated Entner-Doudoroff pathway in Kribbella flavida DSM 17836

Genome GCF_000024345.1 (Actinomycetota); 6 of 11 orthologous groups present.

- Gdh, Glucose 1-dehydrogenase (COG1063; EC 1.1.1.47): KFLA_RS04475 (WP_012918569.1, 390 aa), KFLA_RS07565 (WP_012919188.1, 339 aa), KFLA_RS09175 (WP_012919507.1, 347 aa), KFLA_RS09635 (WP_012919601.1, 391 aa), KFLA_RS09865 (WP_012919644.1, 348 aa), KFLA_RS15050 (WP_012920659.1, 399 aa), KFLA_RS19725 (WP_012921577.1, 352 aa), KFLA_RS24165 (WP_012922444.1, 343 aa), KFLA_RS24885 (WP_202797277.1, 379 aa), KFLA_RS33475 (WP_012924280.1, 349 aa), KFLA_RS34020 (WP_012924388.1, 345 aa)
- Gld, Glucose 1-dehydrogenase (COG2303; EC 1.1.5.9): KFLA_RS19410 (WP_012921515.1, 720 aa), KFLA_RS29875 (WP_012923577.1, 570 aa), KFLA_RS32210 (WP_012924033.1, 541 aa)
- Gnl, Gluconolactonase (COG3386; EC 3.1.1.17): KFLA_RS01755 (WP_012918035.1, 322 aa), KFLA_RS02385 (WP_012918157.1, 310 aa), KFLA_RS05970 (WP_012918869.1, 333 aa), KFLA_RS06925 (WP_012919059.1, 309 aa), KFLA_RS06950 (WP_012919064.1, 281 aa), KFLA_RS18205 (WP_012921277.1, 328 aa)
- GntF, Gluconate kinase (COG1070; EC 2.7.1.12): KFLA_RS01295 (WP_012917945.1, 482 aa), KFLA_RS03275 (WP_012918334.1, 454 aa), KFLA_RS05990 (WP_012918873.1, 486 aa), KFLA_RS06725 (WP_012919020.1, 472 aa), KFLA_RS33015 (WP_012924189.1, 506 aa), KFLA_RS33030 (WP_012924192.1, 475 aa)
- Gad, Gluconate dehydratase (COG4948; EC 4.2.1.39): KFLA_RS11865 (WP_012920028.1, 364 aa), KFLA_RS15435 (WP_012920736.1, 358 aa), KFLA_RS17325 (WP_012921100.1, 421 aa), KFLA_RS22365 (WP_012922089.1, 381 aa), KFLA_RS24385 (WP_012922489.1, 368 aa), KFLA_RS24625 (WP_012922538.1, 406 aa), KFLA_RS25650 (WP_012922742.1, 439 aa), KFLA_RS31345 (WP_012923866.1, 313 aa)
- GarK, Glycerate 2-kinase (COG1929; EC 2.7.1.165): KFLA_RS13695 (WP_012920388.1, 364 aa)
Not found in this genome: GntK (COG3265), CutA (COG1529), CutB (COG1319), CutC (COG2080), GckA (COG2379)
